A KEGG organism pathway
Organism: Chelonoidis abingdonii (Abingdon island giant tortoise) (Eukaryotes > Animals > Reptiles > Testudines)
Genes are placed on KEGG's reference pathway by orthology. The organism may not use every step.

Reaction sequence 1
1. Dolichyl phosphate D-mannose + [Protein]-L-serine => (Man)1 (Ser/Thr)1. Dolichyl phosphate D-mannose + [Protein]-L-serine <=> Dolichyl phosphate + G13027 (R07620, EC 2.4.1.109). Catalysed by dolichyl-phosphate-mannose-protein mannosyltransferase: POMT1 (116835235), POMT2 (116837464).
2. (Man)1 (Ser/Thr)1 => (GlcNAc)1 (Man)1 (Ser/Thr)1. UDP-N-acetyl-D-glucosamine + G13027 <=> UDP + G13087 (R11407, EC 2.4.1.312). Catalysed by protein O-mannose beta-1,4-N-acetylglucosaminyltransferase: POMGNT2 (116827007).
3. (GlcNAc)1 (Man)1 (Ser/Thr)1 => O-mannose core M3. G13087 + UDP-N-acetyl-D-galactosamine <=> O-mannose core M3 + UDP (R12292, EC 2.4.1.313). Catalysed by beta-1,3-N-acetylgalactosaminyltransferase 2: B3GALNT2 (116826427).
4. O-mannose core M3 => Phospho-core M3. O-mannose core M3 + ATP <=> Phospho-core M3 + ADP (R12293, EC 2.7.1.183). Catalysed by glycoprotein-mannosyl O6-kinase: POMK (116834477).
5. New starting compound: CTP + D-Ribitol 5-phosphate => CDP-ribitol. CTP + D-Ribitol 5-phosphate <=> Diphosphate + CDP-ribitol (R02921, EC 2.7.7.40). Catalysed by D-ribitol-5-phosphate cytidylyltransferase: CRPPA (116837205).
6. CDP-ribitol + Phospho-core M3 => (GalNAc)1 (GlcNAc)1 (Man)1 (Rib-ol)1 (P)2 (Ser/Thr)1. Phospho-core M3 + CDP-ribitol <=> G13093 + CMP (R12294, EC 2.7.8.-). Catalysed by fukutin: FKTN (116816544).
7. (GalNAc)1 (GlcNAc)1 (Man)1 (Rib-ol)1 (P)2 (Ser/Thr)1 => (GalNAc)1 (GlcNAc)1 (Man)1 (Rib-ol)2 (P)3 (Ser/Thr)1. G13093 + CDP-ribitol <=> G13094 + CMP (R12295, EC 2.7.8.-). Catalysed by fukutin-related protein: FKRP (116835273).
8. (GalNAc)1 (GlcNAc)1 (Man)1 (Rib-ol)2 (P)3 (Ser/Thr)1 => (GalNAc)1 (GlcNAc)1 (Man)1 (Rib-ol)2 (Xyl)1 (P)3 (Ser/Thr)1. UDP-D-xylose + G13094 <=> UDP + G13095 (R12244, EC 2.4.2.61). Catalysed by alpha-dystroglycan beta1,4-xylosyltransferase: RXYLT1 (116818548).
9. (GalNAc)1 (GlcNAc)1 (Man)1 (Rib-ol)2 (Xyl)1 (P)3 (Ser/Thr)1 => (GalNAc)1 (GlcA)1 (GlcNAc)1 (Man)1 (Rib-ol)2 (Xyl)1 (P)3 (Ser/Thr)1. G13095 + UDP-D-glucuronate <=> G13096 + UDP (R12296, EC 2.4.1.-). Catalysed by beta-1,4-glucuronyltransferase 1: B4GAT1 (116838737).
10. (GalNAc)1 (GlcA)1 (GlcNAc)1 (Man)1 (Rib-ol)2 (Xyl)1 (P)3 (Ser/Thr)1 => (GalNAc)1 (GlcA)1 (GlcNAc)1 (Man)1 (Rib-ol)2 (Xyl)2 (P)3 (Ser/Thr)1. G13096 + UDP-D-xylose <=> G13097 + UDP (R12297, EC 2.4.2.-). Catalysed by glycosyltransferase-like protein LARGE: LARGE1 (116815228), LARGE2 (116821710).
11. (GalNAc)1 (GlcA)1 (GlcNAc)1 (Man)1 (Rib-ol)2 (Xyl)2 (P)3 (Ser/Thr)1 => (GalNAc)1 (GlcA)2 (GlcNAc)1 (Man)1 (Rib-ol)2 (Xyl)2 (P)3 (Ser/Thr)1. G13097 + UDP-D-glucuronate <=> G13098 + UDP (R12298, EC 2.4.1.-). Catalysed by glycosyltransferase-like protein LARGE: LARGE1, LARGE2.

Further reactions
(Man)1 (Ser/Thr)1 => (GlcNAc)1 (Man)1 (Ser/Thr)1. UDP-N-acetyl-D-glucosamine + G13027 <=> UDP + G13026 (R07619, EC 2.4.1.-). Catalysed by beta-1,2-N-acetylglucosaminyltransferase: POMGNT1 (116839236).
(GlcNAc)1 (Man)1 (Ser/Thr)1 => (GlcNAc)2 (Man)1 (Ser/Thr)1. UDP-N-acetyl-D-glucosamine + G13026 <=> UDP + G13028 (R07621, EC 2.4.1.-). Catalysed by mannosyl alpha-1,6-glycoprotein beta-1,6-N-acetyl-glucosaminyltransferase, isozyme B: MGAT5B (116832216).

Other genes on the map
116825979: galactosylgalactosylxylosylprotein 3-beta-glucuronosyltransferase 1-like [K00735; EC 2.4.1.135]
B3GAT1 (116837710): galactosylgalactosylxylosylprotein 3-beta-glucuronosyltransferase 1 isoform X3 [K00735; EC 2.4.1.135]
ST3GAL3 (116828002): CMP-N-acetylneuraminate-beta-1,4-galactoside alpha-2,3-sialyltransferase isoform X1 [K00781; EC 2.4.3.6]
FUT9 (116821141): alpha-(1,3)-fucosyltransferase 9 [K03663; EC 2.4.1.152]
FUT4 (116814888): galactoside alpha-1,3-fucosyltransferase 4 [K07632; EC 2.4.1.-]
B4GALT1 (116829702): beta-1,4-galactosyltransferase 1 [K07966; EC 2.4.1.22, 2.4.1.90, 2.4.1.38, 2.4.1.-]
B4GALT2 (116816411): beta-1,4-galactosyltransferase 2 [K07967; EC 2.4.1.22, 2.4.1.90, 2.4.1.38, 2.4.1.-]
B4GALT3 (116816139): beta-1,4-galactosyltransferase 3 isoform X1 [K07968; EC 2.4.1.90, 2.4.1.38, 2.4.1.-]
116825980: beta-1,4-galactosyltransferase 3-like [K07968; EC 2.4.1.90, 2.4.1.38, 2.4.1.-]
116833689: beta-1,4-galactosyltransferase 3-like isoform X1 [K07968; EC 2.4.1.90, 2.4.1.38, 2.4.1.-]
CHST10 (116832847): carbohydrate 3-sulfotransferase 10 [K09674; EC 2.8.2.-]
B3GAT2 (116838956): galactosylgalactosylxylosylprotein 3-beta-glucuronosyltransferase 2 [K10157; EC 2.4.1.135]

The pathway described above: Mannose type O-glycan biosynthesis - Chelonoidis abingdonii (Abingdon island giant tortoise)
KEGG pathway cabi00515
Class: Metabolism > Glycan biosynthesis and metabolism

Modules complete in this genome
O-glycan biosynthesis, mannose type (core M3) (M00872)
